Organism: Saccharum spontaneum
Source: MapMan bin assignment (PLAZA 5.0)

Genes assigned to this bin (15):
Sspon.03G0019710-1A, Sspon.02G0019240-3D, Sspon.01G0025280-3D, Sspon.03G0019740-1A, Sspon.01G0025280-2B, Sspon.04G0011820-3D, Sspon.02G0019240-2B, Sspon.04G0011820-2C, Sspon.03G0019710-2B, Sspon.03G0019740-3C, Sspon.03G0019740-4D, Sspon.04G0011820-1A, Sspon.01G0025200-2C, Sspon.02G0019240-1A, Sspon.01G0025280-1T

MapMan bin: Cell wall organisation > hemicellulose > xylan > modification and degradation > endo-beta-1,4-xylanase
Identifier: 21.2.2.2.4
Parent bin: Cell wall organisation > hemicellulose > xylan > modification and degradation
